2-deoxy-D-ribose 1-phosphate degradation in Coprinopsis marcescibilis

Class: Carbohydrate degradation. Proteins placed by automatic annotation (unreviewed entries).

Sub-pathway: D-glyceraldehyde 3-phosphate and acetaldehyde from 2-deoxy-alpha-D-ribose 1-phosphate
Step 2 of 2: deoxyribose-phosphate aldolase (EC 4.1.2.4). Genes: FA15DRAFT_683476 (A0A5C3KD22)
  2-deoxy-D-ribose 5-phosphate = D-glyceraldehyde 3-phosphate + acetaldehyde [RHEA:12821]
